One subsystem of EMBL GEMs Aliagarivorans marinus DSM 23064, a genome-scale metabolic model of Aliagarivorans marinus DSM 23064: 185 reactions and 10 genes (part 2 of 2).
The model file names no subsystems; reactions are grouped by the subsystem or pathway that their identifiers have in BiGG, VMH, KEGG or MetaCyc, so a group may be only a fragment of its pathway.

reaction | equation | compartment | EC | gene rule | PMID
Glycolate transport via diffusion (extracellular to periplasm) | Glycolate [extracellular space] ⇌ Glycolate [periplasm] | several | - | WP_026973480.1 or WP_051333764.1 or WP_084428949.1 | -
Glycerol transport via diffusion (extracellular to periplasm) | Glycerol [extracellular space] ⇌ Glycerol [periplasm] | several | - | WP_026973480.1 or WP_035480711.1 or WP_051333764.1 or WP_084428949.1 | -
Glycine transport via diffusion (extracellular to periplasm) | Glycine [extracellular space] ⇌ Glycine [periplasm] | several | - | WP_026973480.1 or WP_051333764.1 or WP_084428949.1 | -
Guanosine transport via diffusion (extracellular to periplasm) | Guanosine [extracellular space] ⇌ Guanosine [periplasm] | several | - | WP_026973480.1 or WP_051333764.1 or WP_084428949.1 | -
Glutathione transport via diffusion (extracellular to periplasm) | Reduced glutathione [extracellular space] ⇌ Reduced glutathione [periplasm] | several | - | WP_026973480.1 or WP_051333764.1 or WP_084428949.1 | -
Hydrogen peroxide transport via diffusion (external) | Hydrogen peroxide [extracellular space] ⇌ Hydrogen peroxide [periplasm] | several | - | WP_026973480.1 or WP_051333764.1 or WP_084428949.1 | -
H2O transport via diffusion (extracellular to periplasm) | H2O [extracellular space] ⇌ H2O [periplasm] | several | - | WP_026973480.1 or WP_035480711.1 or WP_051333443.1 or WP_051333549.1 or WP_051333764.1 or WP_084428949.1 (can also be spontaneous) | -
H2s transport via diffusion (extracellular to periplasm) | Hydrogen sulfide [extracellular space] ⇌ Hydrogen sulfide [periplasm] | several | - | WP_026973480.1 or WP_051333764.1 or WP_084428949.1 | -
Hydrogen transport via diffusion (extracellular to periplasm) | H2 [extracellular space] ⇌ H2 [periplasm] | several | - | WP_026973480.1 or WP_035480711.1 or WP_051333764.1 or WP_084428949.1 | -
3-hydroxycinnamic acid transport via diffusion (extracellular to periplasm) | 3-hydroxycinnamic acid [extracellular space] ⇌ 3-hydroxycinnamic acid [periplasm] | several | - | WP_026973480.1 or WP_051333764.1 or WP_084428949.1 | -
Mercury (Hg+2) transport via diffusion (extracellular to periplasm) | Hg2+ [extracellular space] ⇌ Hg2+ [periplasm] | several | - | WP_026973480.1 or WP_051333764.1 or WP_084428949.1 | -
L-histidine transport via diffusion (extracellular to periplasm) | L-Histidine [extracellular space] ⇌ L-Histidine [periplasm] | several | - | WP_026973480.1 or WP_051333764.1 or WP_084428949.1 | -
L-homoserine transport via diffusion (extracellular to periplasm) | L-Homoserine [extracellular space] ⇌ L-Homoserine [periplasm] | several | - | WP_026973480.1 or WP_051333764.1 or WP_084428949.1 | -
Proton transport via diffusion (extracellular to periplasm) | H+ [extracellular space] ⇌ H+ [periplasm] | several | - | WP_026973480.1 or WP_035480711.1 or WP_051333764.1 or WP_084428949.1 | -
Hexanoate transport via diffusion (extracellular to periplasm) | Hexanoate (n-C6:0) [extracellular space] ⇌ Hexanoate (n-C6:0) [periplasm] | several | - | WP_026973480.1 or WP_051333764.1 or WP_084428949.1 | -
Hypoxanthine transport via diffusion (extracellular to periplasm) | Hypoxanthine [extracellular space] ⇌ Hypoxanthine [periplasm] | several | - | WP_026973480.1 or WP_035480711.1 or WP_051333764.1 or WP_084428949.1 | -
Citrate transport via diffusion extracellular to periplasm | Isocitrate [extracellular space] ⇌ Isocitrate [periplasm] | several | - | WP_026972923.1 or WP_026973480.1 or WP_051333764.1 or WP_084428949.1 | -
L-isoleucine transport via diffusion (extracellular to periplasm) | L-Isoleucine [extracellular space] ⇌ L-Isoleucine [periplasm] | several | - | WP_026973480.1 or WP_035480711.1 or WP_051333764.1 or WP_084428949.1 | -
Indole transport via diffusion (extracellular to periplasm) | Indole [extracellular space] ⇌ Indole [periplasm] | several | - | WP_026973480.1 or WP_051333764.1 or WP_084428949.1 | -
Inositol transport via diffusion (extracellular to periplasm) | Myo-Inositol [extracellular space] ⇌ Myo-Inositol [periplasm] | several | - | WP_026973480.1 or WP_051333764.1 or WP_084428949.1 | -
Isethionate transport via diffusion (extracellular to periplasm) | Isethionic acid [extracellular space] ⇌ Isethionic acid [periplasm] | several | - | WP_026973480.1 or WP_035480711.1 or WP_051333764.1 or WP_084428949.1 | -
Potassium transport via diffusion (extracellular to periplasm) | Potassium [extracellular space] ⇌ Potassium [periplasm] | several | - | WP_026973480.1 or WP_035480711.1 or WP_051333764.1 or WP_084428949.1 | -
L-alanyl-L-glutamate transport via diffusion (extracellular to periplasm) | L-alanine-L-glutamate [extracellular space] ⇌ L-alanine-L-glutamate [periplasm] | several | - | WP_026973480.1 or WP_051333764.1 or WP_084428949.1 | -
Lactose transport via diffusion (extracellular to periplasm) | Lactose [extracellular space] ⇌ Lactose [periplasm] | several | - | WP_026973480.1 or WP_051333764.1 or WP_084428949.1 | -
L-leucine transport via diffusion (extracellular to periplasm) | L-Leucine [extracellular space] ⇌ L-Leucine [periplasm] | several | - | WP_026973480.1 or WP_035480711.1 or WP_051333764.1 or WP_084428949.1 | -
L-lysine transport via diffusion (extracellular to periplasm) | L-Lysine [extracellular space] ⇌ L-Lysine [periplasm] | several | - | WP_026973480.1 or WP_035480711.1 or WP_051333764.1 or WP_084428949.1 | -
Malate transport via diffusion (extracellular to periplasm) | L-Malate [extracellular space] ⇌ L-Malate [periplasm] | several | - | WP_026973480.1 or WP_051333764.1 or WP_084428949.1 | -
Melibiose transport via diffusion (extracellular to periplasm) | Melibiose [extracellular space] ⇌ Melibiose [periplasm] | several | - | WP_026973480.1 or WP_051333764.1 or WP_084428949.1 | -
L-methionine transport via diffusion (extracellular to periplasm) | L-Methionine [extracellular space] ⇌ L-Methionine [periplasm] | several | - | WP_026973480.1 or WP_051333764.1 or WP_084428949.1 | -
Magnesium (Mg+2) transport via diffusion (extracellular to periplasm) | Magnesium [extracellular space] ⇌ Magnesium [periplasm] | several | - | WP_026973480.1 or WP_035480711.1 or WP_051333764.1 or WP_084428949.1 | -
Minocycline transport via diffusion (extracellular to periplasm) | Minocycline [extracellular space] ⇌ Minocycline [periplasm] | several | - | WP_026973480.1 or WP_051333764.1 or WP_084428949.1 | -
Mannitol transport via diffusion (extracellular to periplasm) | D-Mannitol [extracellular space] ⇌ D-Mannitol [periplasm] | several | - | WP_026973480.1 or WP_051333764.1 or WP_084428949.1 | -
Manganese (Mn+2) transport via diffusion (extracellular to periplasm) | Mn2+ [extracellular space] ⇌ Mn2+ [periplasm] | several | - | WP_026973480.1 or WP_035480711.1 or WP_051333764.1 or WP_084428949.1 | -
Molybdate transport via diffusion (extracellular to periplasm) | Molybdate [extracellular space] ⇌ Molybdate [periplasm] | several | - | WP_026973480.1 or WP_035480711.1 or WP_051333764.1 or WP_084428949.1 | -
Methanesulfonate transport via diffusion (extracellular to periplasm) | Methanesulfonate [extracellular space] ⇌ Methanesulfonate [periplasm] | several | - | WP_026973480.1 or WP_035480711.1 or WP_051333764.1 or WP_084428949.1 | -
Nitrious oxide transport via diffusion (extracellular to periplasm) | Nitrous oxide [extracellular space] ⇌ Nitrous oxide [periplasm] | several | - | WP_026973480.1 or WP_051333764.1 or WP_084428949.1 | -
Nicotinic acid transport via diffusion (extracellular to periplasm) | Nicotinate [extracellular space] ⇌ Nicotinate [periplasm] | several | - | WP_026973480.1 or WP_051333764.1 or WP_084428949.1 | -
Sodium transport via diffusion (extracellular to periplasm) | Sodium [extracellular space] ⇌ Sodium [periplasm] | several | - | WP_026973480.1 or WP_035480711.1 or WP_051333764.1 or WP_084428949.1 | -
Ammonia transport via diffusion (extracellular to periplasm) | Ammonium [extracellular space] ⇌ Ammonium [periplasm] | several | - | WP_026973480.1 or WP_035480711.1 or WP_051333764.1 or WP_084428949.1 (can also be spontaneous) | -
Nickel transport via diffusion (extracellular to periplasm) | Nickel [extracellular space] ⇌ Nickel [periplasm] | several | - | WP_026973480.1 or WP_035480711.1 or WP_051333764.1 or WP_084428949.1 | -
NMN transport via diffusion (extracellular to periplasm) | NMN [extracellular space] ⇌ NMN [periplasm] | several | - | WP_026973480.1 or WP_051333764.1 or WP_084428949.1 | -
Nitrite transport via diffusion (extracellular to periplasm) | Nitrite [extracellular space] ⇌ Nitrite [periplasm] | several | - | WP_026973480.1 or WP_035480711.1 or WP_051333764.1 or WP_084428949.1 | -
Nitrate transport via diffusion (extracellular to periplasm) | Nitrate [extracellular space] ⇌ Nitrate [periplasm] | several | - | WP_026973480.1 or WP_035480711.1 or WP_051333764.1 or WP_084428949.1 | -
Nitric oxide transport via diffusion (extracellular to periplasm) | Nitric oxide [extracellular space] ⇌ Nitric oxide [periplasm] | several | - | WP_026973480.1 or WP_051333764.1 or WP_084428949.1 | -
Oxygen transport via diffusion (extracellular to periplasm) | O2 [extracellular space] ⇌ O2 [periplasm] | several | - | WP_026973480.1 or WP_051333764.1 or WP_084428949.1 | -
Oxaloacetate transport via diffusion extracellular to periplasm | Oxaloacetate [extracellular space] ⇌ Oxaloacetate [periplasm] | several | 5.3.2.2 | WP_026972923.1 or WP_026973480.1 or WP_051333764.1 or WP_084428949.1 | -
Octanoate transport via diffusion (extracellular to periplasm) | Octanoate (n-C8:0) [extracellular space] ⇌ Octanoate (n-C8:0) [periplasm] | several | - | WP_026973480.1 or WP_051333764.1 or WP_084428949.1 | -
Ornithine transport via diffusion (extracellular to periplasm) | Ornithine [extracellular space] ⇌ Ornithine [periplasm] | several | - | WP_026973480.1 or WP_051333764.1 or WP_084428949.1 | -
Phenethylacetaldehyde transport via diffusion (extracellular to periplasm) | Phenylacetaldehyde [extracellular space] ⇌ Phenylacetaldehyde [periplasm] | several | - | WP_026973480.1 or WP_051333764.1 or WP_084428949.1 | -
L-phenylalanine transport via diffusion (extracellular to periplasm) | L-Phenylalanine [extracellular space] ⇌ L-Phenylalanine [periplasm] | several | - | WP_026973480.1 or WP_051333764.1 or WP_084428949.1 | -
Phosphate transport via diffusion (extracellular to periplasm) | Phosphate [extracellular space] ⇌ Phosphate [periplasm] | several | - | WP_026973480.1 or WP_035480711.1 or WP_051333764.1 or WP_084428949.1 | -
Pantothenate transport via diffusion (extracellular to periplasm) | (R)-Pantothenate [extracellular space] ⇌ (R)-Pantothenate [periplasm] | several | - | WP_026973480.1 or WP_051333764.1 or WP_084428949.1 | -
Propanal transport via diffusion (extracellular to periplasm) | Propanal [extracellular space] ⇌ Propanal [periplasm] | several | - | WP_026973480.1 or WP_051333764.1 or WP_084428949.1 | -
Propionate transport via diffusion | Propionate (n-C3:0) [extracellular space] ⇌ Propionate (n-C3:0) [periplasm] | several | - | WP_026973480.1 or WP_035480711.1 or WP_051333764.1 or WP_084428949.1 | -
3-phenylpropionate transport via diffusion (extracellular to periplasm) | Phenylpropanoate [extracellular space] ⇌ Phenylpropanoate [periplasm] | several | - | WP_026973480.1 or WP_051333764.1 or WP_084428949.1 | -
Phosphonate transport via diffusion (extracellular to periplasm) | Phosphonate [extracellular space] ⇌ Phosphonate [periplasm] | several | - | WP_026973480.1 or WP_051333764.1 or WP_084428949.1 | -
L-Prolinylglycine transport via diffusion (extracellular to periplasm) | L-Prolinylglycine [extracellular space] ⇌ L-Prolinylglycine [periplasm] | several | - | WP_026973480.1 or WP_051333764.1 or WP_084428949.1 | -
L-proline transport via diffusion (extracellular to periplasm) | L-Proline [extracellular space] ⇌ L-Proline [periplasm] | several | - | WP_026973480.1 or WP_051333764.1 or WP_084428949.1 | -
Putrescine transport via diffusion (extracellular to periplasm) | Putrescine [extracellular space] ⇌ Putrescine [periplasm] | several | - | WP_026973480.1 or WP_051333764.1 or WP_084428949.1 | -
Pyruvate transport via diffusion (extracellular to periplasm) | Pyruvate [extracellular space] ⇌ Pyruvate [periplasm] | several | - | WP_026973480.1 or WP_035480711.1 or WP_051333764.1 or WP_084428949.1 | -
Quinate transport via diffusion (extracellular to periplasm) | Quinate [extracellular space] ⇌ Quinate [periplasm] | several | - | WP_026973480.1 or WP_051333764.1 or WP_084428949.1 | -
Raffinose transport transport via diffusion extracellular to periplasm | Raffinose [extracellular space] ⇌ Raffinose [periplasm] | several | - | WP_026972923.1 or WP_026973480.1 or WP_035478981.1 or WP_051333764.1 or WP_084428949.1 | -
Ribose transport via diffusion (extracellular to periplasm) | D-Ribose [extracellular space] ⇌ D-Ribose [periplasm] | several | - | WP_026973480.1 or WP_051333764.1 or WP_084428949.1 | -
Salmochelin SX via diffusion extracellular to periplasm | Salmochelin-SX [extracellular space] ⇌ Salmochelin-SX [periplasm] | several | - | WP_026972923.1 or WP_026973480.1 or WP_051333764.1 or WP_084428949.1 | -
L-serine transport via diffusion (extracellular to periplasm) | L-Serine [extracellular space] ⇌ L-Serine [periplasm] | several | - | WP_026973480.1 or WP_051333764.1 or WP_084428949.1 | -
Sulfite transport via diffusion (extracellular to periplasm) | Sulfite [extracellular space] ⇌ Sulfite [periplasm] | several | - | WP_026973480.1 or WP_035480711.1 or WP_051333764.1 or WP_084428949.1 | -
Sulfate transport via diffusion (extracellular to periplasm) | Sulfate [extracellular space] ⇌ Sulfate [periplasm] | several | - | WP_026973480.1 or WP_035480711.1 or WP_051333764.1 or WP_084428949.1 | -
Spermidine transport via diffusion (extracellular to periplasm) | Spermidine [extracellular space] ⇌ Spermidine [periplasm] | several | - | WP_026973480.1 or WP_051333764.1 or WP_084428949.1 | -
Succinate transport via diffusion (extracellular to periplasm) | Succinate [extracellular space] ⇌ Succinate [periplasm] | several | - | WP_026973480.1 or WP_051333764.1 or WP_084428949.1 | -
Sucrose transport transport via diffusion (extracellular to periplasm) | Sucrose [extracellular space] ⇌ Sucrose [periplasm] | several | - | WP_026973480.1 or WP_051333764.1 or WP_084428949.1 | -
Sucrose transport via permease | Sucrose [periplasm] → Sucrose [cytosol] | several | - | WP_026960285.1 | -
D-tartrate transport via diffusion (extracellular to periplasm) | D-tartrate [extracellular space] ⇌ D-tartrate [periplasm] | several | - | WP_026973480.1 or WP_051333764.1 or WP_084428949.1 | -
Taurine transport via diffusion (extracellular to periplasm) | Taurine [extracellular space] ⇌ Taurine [periplasm] | several | - | WP_026973480.1 or WP_035480711.1 or WP_051333764.1 or WP_084428949.1 | -
Thiocyanate transport via diffusion (extracellular to periplasm) | Thiocyanate [extracellular space] ⇌ Thiocyanate [periplasm] | several | - | WP_026973480.1 or WP_051333764.1 or WP_084428949.1 | -
Tetrathionate transport via diffusion extracellular to periplasm | Tetrathionate [extracellular space] ⇌ Tetrathionate [periplasm] | several | - | WP_026972923.1 or WP_026973480.1 or WP_051333764.1 or WP_084428949.1 | -
Thymidine transport via diffusion (extracellular to periplasm) | Thymidine [extracellular space] ⇌ Thymidine [periplasm] | several | - | WP_026973480.1 or WP_051333764.1 or WP_084428949.1 | -
Thiamine transport via diffusion (extracellular to periplasm) | Thiamin [extracellular space] ⇌ Thiamin [periplasm] | several | - | WP_026973480.1 or WP_051333764.1 or WP_084428949.1 | -
L-threonine transport via diffusion (extracellular to periplasm) | L-Threonine [extracellular space] ⇌ L-Threonine [periplasm] | several | - | WP_026973480.1 or WP_051333764.1 or WP_084428949.1 | -
Trimethylamine N-oxide transport via diffusion (extracellular to periplasm) | Trimethylamine N-oxide [extracellular space] ⇌ Trimethylamine N-oxide [periplasm] | several | - | WP_026973480.1 or WP_051333764.1 or WP_084428949.1 | -
Trimethylamine transport via diffusion (extracellular to periplasm) | Trimethylamine [extracellular space] ⇌ Trimethylamine [periplasm] | several | - | WP_026973480.1 or WP_051333764.1 or WP_084428949.1 | -
Trehalose transport via diffusion (extracellular to periplasm) | Trehalose [extracellular space] ⇌ Trehalose [periplasm] | several | - | WP_026973480.1 or WP_051333764.1 or WP_084428949.1 | -
L-tryptophan transport via diffusion (extracellular to periplasm) | L-Tryptophan [extracellular space] ⇌ L-Tryptophan [periplasm] | several | - | WP_026973480.1 or WP_051333764.1 or WP_084428949.1 | -
Thiosulfate transport via diffusion (extracellular to periplasm) | Thiosulfate [extracellular space] ⇌ Thiosulfate [periplasm] | several | - | WP_026973480.1 or WP_035480711.1 or WP_051333764.1 or WP_084428949.1 | -
Tetracycline transport via diffusion (extracellular to periplasm) | Tetracycline [extracellular space] ⇌ Tetracycline [periplasm] | several | - | WP_026973480.1 or WP_051333764.1 or WP_084428949.1 | -
L-tyrosine transport via diffusion (extracellular to periplasm) | L-Tyrosine [extracellular space] ⇌ L-Tyrosine [periplasm] | several | - | WP_026973480.1 or WP_051333764.1 or WP_084428949.1 | -
UDP-N-acetyl-D-glucosamine transport via diffusion (extracellular to periplasm) | UDP-N-acetyl-D-glucosamine [extracellular space] ⇌ UDP-N-acetyl-D-glucosamine [periplasm] | several | - | WP_026973480.1 or WP_051333764.1 or WP_084428949.1 | -
UMP transport via diffusion (extracellular to periplasm) | UMP [extracellular space] ⇌ UMP [periplasm] | several | - | WP_026973480.1 or WP_051333764.1 or WP_084428949.1 | -
Urea transport via diffusion (extracellular to periplasm) | Urea [extracellular space] ⇌ Urea [periplasm] | several | - | WP_026973480.1 or WP_051333764.1 or WP_084428949.1 | -
L-valine transport via diffusion (extracellular to periplasm) | L-Valine [extracellular space] ⇌ L-Valine [periplasm] | several | - | WP_026973480.1 or WP_035480711.1 or WP_051333764.1 or WP_084428949.1 | -
Xanthine transport via diffusion (extracellular to periplasm) | Xanthine [extracellular space] ⇌ Xanthine [periplasm] | several | - | WP_026973480.1 or WP_051333764.1 or WP_084428949.1 | -
Xanthosine transport via diffusion (extracellular to periplasm) | Xanthosine [extracellular space] ⇌ Xanthosine [periplasm] | several | - | WP_026973480.1 or WP_051333764.1 or WP_084428949.1 | -
D-xylose transport via diffusion (extracellular to periplasm) | D-Xylose [extracellular space] ⇌ D-Xylose [periplasm] | several | - | WP_026973480.1 or WP_051333764.1 or WP_084428949.1 | -
L-xylulose transport via diffusion (extracellular to periplasm) | L-Xylulose [extracellular space] ⇌ L-Xylulose [periplasm] | several | - | WP_026973480.1 or WP_051333764.1 or WP_084428949.1 | -
Zinc (Zn+2) transport via diffusion (extracellular to periplasm) | Zinc [extracellular space] ⇌ Zinc [periplasm] | several | - | WP_026973480.1 or WP_035480711.1 or WP_051333764.1 or WP_084428949.1 | -

Subsystem: Transport, Outer Membrane Porin